Regulon: F511_18896 targets
Species: Dorcoceras hygrometricum
Database: PlantRegMap
Method: promoter scan with the factor's binding motif, no further support

Genes with the motif in their promoter (169):
F511_04331, F511_18530, F511_08591, F511_07647, F511_05946, F511_29486, F511_11421, F511_08766, F511_04118, F511_36101, F511_46801, F511_15803, F511_15947, F511_16947, F511_33504, F511_47189, F511_02600, F511_10621, F511_24941, F511_27808, F511_14292, F511_21431, F511_42809, F511_08538, F511_03688,
F511_06076, F511_41083, F511_44394, F511_28050, F511_29960, F511_11058, F511_06991, F511_45365, F511_39073, F511_30430, F511_32434, F511_00493, F511_05364, F511_04368, F511_02274, F511_42711, F511_10795, F511_38550, F511_45603, F511_28487, F511_02329, F511_44315, F511_06676, F511_33289, F511_15991,
F511_15546, F511_41888, F511_38748, F511_22483, F511_16200, F511_35092, F511_13137, F511_01149, F511_26420, F511_03462, F511_37282, F511_40895, F511_43096, F511_06350, F511_08343, F511_16199, F511_08037, F511_45757, F511_08101, F511_25190, F511_42656, F511_00422, F511_04286, F511_23105, F511_09826,
F511_41457, F511_29900, F511_37528, F511_08099, F511_41395, F511_28399, F511_25590, F511_19574, F511_22959, F511_05013, F511_42581, F511_15806, F511_12119, F511_02824, F511_02073, F511_34220, F511_07041, F511_31668, F511_02250, F511_20624, F511_35876, F511_01629, F511_09571, F511_38157, F511_24479,
F511_47454, F511_19149, F511_35951, F511_38741, F511_33178, F511_22877, F511_40876, F511_25128, F511_09388, F511_34779, F511_36958, F511_04904, F511_21616, F511_02916, F511_08998, F511_03267, F511_01920, F511_08527, F511_01779, F511_18467, F511_14395, F511_47439, F511_23104, F511_09291, F511_33347,
F511_03134, F511_21949, F511_08230, F511_09045, F511_10299, F511_46656, F511_39261, F511_24274, F511_09327, F511_34431, F511_21924, F511_40861, F511_24819, F511_38566, F511_13517, F511_23756, F511_08038, F511_20702, F511_05121, F511_26967, F511_05905, F511_04893, F511_11997, F511_03153, F511_14402,
F511_34078, F511_06093, F511_43512, F511_13102, F511_33061, F511_08054, F511_22961, F511_02077, F511_39356, F511_20413, F511_02375, F511_16228, F511_43240, F511_43962, F511_02376, F511_35261, F511_24884, F511_33013, F511_31777
